Pathway: Alanine, aspartate and glutamate metabolism - Candidatus Korarchaeum cryptofilum
KEGG pathway kcr00250
Organism: Candidatus Korarchaeum cryptofilum (Prokaryotes > Archaea > Thermoproteota > Korarchaeum)
Derived from the reference map by orthology, which does not show that the pathway is active here.
Only part of this genome's gene assignments is listed here.
Class: Metabolism > Amino acid metabolism

[Reactions]
* 4-Aminobutanoate <=> Succinate semialdehyde. 4-Aminobutanoate + 2-Oxoglutarate <=> Succinate semialdehyde + L-Glutamate (R01648, EC 2.6.1.19). Catalysed by 4-aminobutyrate aminotransferase: Kcr_0934, Kcr_1415; 4-aminobutyrate aminotransferase / (S)-3-amino-2-methylpropionate transaminase / 5-aminovalerate transaminase: Kcr_0081, Kcr_0830.
* L-Glutamate <=> Ammonia + 2-Oxoglutarate. L-Glutamate + NAD+ + H2O <=> 2-Oxoglutarate + Ammonia + NADH + H+ (R00243, EC 1.4.1.3). Catalysed by glutamate dehydrogenase (NAD(P)+): Kcr_0087.
* L-Glutamate <=> Ammonia + 2-Oxoglutarate. L-Glutamate + NADP+ + H2O <=> 2-Oxoglutarate + Ammonia + NADPH + H+ (R00248, EC 1.4.1.13, 1.4.1.3). Catalysed by glutamate dehydrogenase (NAD(P)+): Kcr_0087; glutamate synthase (NADPH) small chain: Kcr_0781.
* L-Glutamine + 2-Oxoglutarate => L-Glutamate. 2 L-Glutamate + NADP+ <=> L-Glutamine + 2-Oxoglutarate + NADPH + H+ (R00114, EC 1.4.1.13). Catalysed by glutamate synthase (NADPH) small chain: Kcr_0781.
* L-Glutamate => L-Glutamine. ATP + L-Glutamate + Ammonia <=> ADP + Orthophosphate + L-Glutamine (R00253, EC 6.3.1.2). Catalysed by glutamine synthetase: Kcr_0976.
* L-Glutamine => D-Glucosamine 6-phosphate. L-Glutamine + D-Fructose 6-phosphate <=> L-Glutamate + D-Glucosamine 6-phosphate (R00768, EC 2.6.1.16). Catalysed by glutamine---fructose-6-phosphate transaminase (isomerizing): Kcr_1259, Kcr_1516.
* L-Aspartate <=> Oxaloacetate. L-Aspartate + 2-Oxoglutarate <=> Oxaloacetate + L-Glutamate (R00355, EC 2.6.1.1). Catalysed by aspartate aminotransferase: Kcr_0338, Kcr_0953.
* L-Asparagine => L-Aspartate. L-Asparagine + H2O <=> L-Aspartate + Ammonia (R00485, EC 3.5.1.1). Catalysed by L-asparaginase / beta-aspartyl-peptidase: Kcr_0879.
* L-Aspartate => N6-(1,2-Dicarboxyethyl)-AMP. GTP + IMP + L-Aspartate <=> GDP + Orthophosphate + N6-(1,2-Dicarboxyethyl)-AMP (R01135, EC 6.3.4.4). Catalysed by adenylosuccinate synthase: Kcr_0157.
* N6-(1,2-Dicarboxyethyl)-AMP => Fumarate. N6-(1,2-Dicarboxyethyl)-AMP <=> Fumarate + AMP (R01083, EC 4.3.2.2). Catalysed by adenylosuccinate lyase: Kcr_1354.
* L-Aspartate => N-Carbamoyl-L-aspartate. Carbamoyl phosphate + L-Aspartate <=> Orthophosphate + N-Carbamoyl-L-aspartate (R01397, EC 2.1.3.2). Catalysed by aspartate carbamoyltransferase catalytic subunit: Kcr_0154; aspartate carbamoyltransferase regulatory subunit: Kcr_0153.
* L-Aspartate => N-(L-Arginino)succinate. ATP + L-Citrulline + L-Aspartate <=> AMP + Diphosphate + N-(L-Arginino)succinate (R01954, EC 6.3.4.5). Catalysed by argininosuccinate synthase: Kcr_0164.
* N-(L-Arginino)succinate => Fumarate. N-(L-Arginino)succinate <=> Fumarate + L-Arginine (R01086, EC 4.3.2.1). Catalysed by argininosuccinate lyase: Kcr_0163.
